# Phenylalanine, tyrosine and tryptophan biosynthesis - Methylocapsa polymorpha
KEGG pathway mpol00400
Organism: Methylocapsa polymorpha (Prokaryotes > Bacteria > Alphaproteobacteria > Methylocapsa)
Projected from a reference pathway through KEGG orthologs, so not all of it need apply to this organism.
Class: Metabolism > Amino acid metabolism

## Tryptophan biosynthesis, chorismate => tryptophan (module M00023, complete in this genome)
Step 1: Chorismate => Anthranilate. Chorismate + Ammonia <=> Anthranilate + Pyruvate + H2O (R00985, EC 4.1.3.27). Catalysed by anthranilate synthase component I: trpE (RZS28_16870); anthranilate synthase component II: RZS28_16880. Alternatively: Chorismate + L-Glutamine <=> Anthranilate + Pyruvate + L-Glutamate (R00986, EC 4.1.3.27). Catalysed by anthranilate synthase component I: trpE; anthranilate synthase component II: RZS28_16880.
Step 2: Anthranilate <=> N-(5-Phospho-D-ribosyl)anthranilate. N-(5-Phospho-D-ribosyl)anthranilate + Diphosphate <=> Anthranilate + 5-Phospho-alpha-D-ribose 1-diphosphate (R01073, EC 2.4.2.18). Catalysed by anthranilate phosphoribosyltransferase: trpD (RZS28_16885).
Step 3: N-(5-Phospho-D-ribosyl)anthranilate <=> 1-(2-Carboxyphenylamino)-1-deoxy-D-ribulose 5-phosphate (R03509, EC 5.3.1.24). Catalysed by phosphoribosylanthranilate isomerase: RZS28_15310.
Step 4: 1-(2-Carboxyphenylamino)-1-deoxy-D-ribulose 5-phosphate <=> Indoleglycerol phosphate. 1-(2-Carboxyphenylamino)-1-deoxy-D-ribulose 5-phosphate <=> Indoleglycerol phosphate + CO2 + H2O (R03508, EC 4.1.1.48). Catalysed by indole-3-glycerol phosphate synthase: RZS28_16560, trpC (RZS28_16890).
Step 5: Indoleglycerol phosphate <=> L-Tryptophan. L-Serine + Indoleglycerol phosphate <=> L-Tryptophan + D-Glyceraldehyde 3-phosphate + H2O (R02722, EC 4.2.1.20). Catalysed by tryptophan synthase alpha chain: trpA (RZS28_03310); tryptophan synthase beta chain: trpB (RZS28_15315).

## Shikimate pathway, phosphoenolpyruvate + erythrose-4P => chorismate (module M00022, partly present)
Step 1: Phosphoenolpyruvate + D-Erythrose 4-phosphate => 2-Dehydro-3-deoxy-D-arabino-heptonate 7-phosphate. Phosphoenolpyruvate + D-Erythrose 4-phosphate + H2O <=> 2-Dehydro-3-deoxy-D-arabino-heptonate 7-phosphate + Orthophosphate (R01826, EC 2.5.1.54). Catalysed by 3-deoxy-7-phosphoheptulonate synthase: RZS28_05540, RZS28_15210.
Step 2: 2-Dehydro-3-deoxy-D-arabino-heptonate 7-phosphate => 3-Dehydroquinate. 2-Dehydro-3-deoxy-D-arabino-heptonate 7-phosphate <=> 3-Dehydroquinate + Orthophosphate (R03083, EC 4.2.3.4). Catalysed by 3-dehydroquinate synthase: aroB (RZS28_08645).
Step 3: 3-Dehydroquinate <=> 3-Dehydroshikimate. 3-Dehydroquinate <=> 3-Dehydroshikimate + H2O (R03084, EC 4.2.1.10). Catalysed by 3-dehydroquinate dehydratase II: aroQ (RZS28_02275).
Step 4: 3-Dehydroshikimate <=> Shikimate. Shikimate + NADP+ <=> 3-Dehydroshikimate + NADPH + H+ (R02413, EC 1.1.1.25). Catalysed by shikimate dehydrogenase: RZS28_07655.
Step 5: Shikimate => Shikimate 3-phosphate. Reaction R02412. No gene is listed for this step.
Step 6: Shikimate 3-phosphate <=> 5-O-(1-Carboxyvinyl)-3-phosphoshikimate. Phosphoenolpyruvate + Shikimate 3-phosphate <=> Orthophosphate + 5-O-(1-Carboxyvinyl)-3-phosphoshikimate (R03460, EC 2.5.1.19). Catalysed by 3-phosphoshikimate 1-carboxyvinyltransferase: aroA (RZS28_17505).
Step 7: 5-O-(1-Carboxyvinyl)-3-phosphoshikimate => Chorismate. 5-O-(1-Carboxyvinyl)-3-phosphoshikimate <=> Chorismate + Orthophosphate (R01714, EC 4.2.3.5). Catalysed by chorismate synthase: aroC (RZS28_00075).

## Further reactions
Prephenate => Phenylpyruvate. Prephenate <=> Phenylpyruvate + H2O + CO2 (R01373, EC 4.2.1.51). Catalysed by prephenate dehydratase: RZS28_12350.
Phenylpyruvate <=> L-Phenylalanine. L-Phenylalanine + 2-Oxoglutarate <=> Phenylpyruvate + L-Glutamate (R00694, EC 2.6.1.1, 2.6.1.9). Catalysed by aspartate aminotransferase: RZS28_04335; histidinol-phosphate aminotransferase: RZS28_13545.
Prephenate <=> 3-(4-Hydroxyphenyl)pyruvate. Prephenate + NAD+ <=> 3-(4-Hydroxyphenyl)pyruvate + CO2 + NADH + H+ (R01728, EC 1.3.1.12). Catalysed by cyclohexadieny/prephenate dehydrogenase: RZS28_13540.
3-(4-Hydroxyphenyl)pyruvate <=> L-Tyrosine. L-Tyrosine + 2-Oxoglutarate <=> 3-(4-Hydroxyphenyl)pyruvate + L-Glutamate (R00734, EC 2.6.1.1, 2.6.1.9). Catalysed by aspartate aminotransferase: RZS28_04335; histidinol-phosphate aminotransferase: RZS28_13545.
L-Arogenate => L-Tyrosine. L-Arogenate + NAD+ <=> L-Tyrosine + CO2 + NADH + H+ (R00732, EC 1.3.1.43). Catalysed by cyclohexadieny/prephenate dehydrogenase: RZS28_13540.
L-Arogenate => L-Phenylalanine. L-Arogenate <=> L-Phenylalanine + H2O + CO2 (R00691, EC 4.2.1.51). Catalysed by prephenate dehydratase: RZS28_12350.
Indoleglycerol phosphate <=> Indole. Indoleglycerol phosphate <=> Indole + D-Glyceraldehyde 3-phosphate (R02340, EC 4.2.1.20). Catalysed by tryptophan synthase alpha chain: trpA; tryptophan synthase beta chain: trpB.
Indole => L-Tryptophan. L-Serine + Indole <=> L-Tryptophan + H2O (R00674, EC 4.2.1.20). Catalysed by tryptophan synthase alpha chain: trpA; tryptophan synthase beta chain: trpB.
L-Phenylalanine => L-Tyrosine. Tetrahydrobiopterin + L-Phenylalanine + Oxygen <=> Dihydrobiopterin + L-Tyrosine + H2O (R01795, EC 1.14.16.1). Catalysed by phenylalanine-4-hydroxylase: phhA (RZS28_03655).

## Modules complete in this genome
Tryptophan biosynthesis, chorismate => tryptophan (M00023)
